One subsystem of Path2Models BMID000000142116, a genome-scale metabolic model of Thermoanaerobacterium saccharolyticum (strain DSM 8691 / JW/SL-YS485): 5 reactions and 4 genes.
The model assigns no subsystems; reactions are grouped by the KEGG pathway of their KEGG reaction, so a group may be only a fragment of its pathway. Arrows are two-way because the pipeline did not curate directions.

- H(+) + 5'-S-methyl-5'-thioadenosine + spermine(4+) <=> spermidine(3+) + S-adenosylmethioninaminium in the intracellular. S-adenosylmethioninamine:spermidine 3-aminopropyltransferase (EC 2.5.1.16, 2.5.1.22), encoded by Tsac_1887. KEGG R02869.
- 3-oxopropanoate + L-glutamate <=> beta-alanine zwitterion + 2-oxoglutarate in the intracellular. beta-alanine:2-oxoglutarate aminotransferase (EC 2.6.1.19, 2.6.1.55), encoded by Tsac_2220. KEGG R00908.
- H(+) + diphosphate(3-) + AMP + (R)-pantothenate <=> beta-alanine zwitterion + ATP + (R)-pantoate in the intracellular. (R)-Pantoate:beta-alanine ligase (AMP-forming) (EC 6.3.2.1), encoded by Tsac_0023. KEGG R02473.
- H(+) + L-aspartate(1-) <=> CO(2) + beta-alanine zwitterion in the intracellular. L-aspartate 1-carboxy-lyase (beta-alanine-forming) (EC 4.1.1.11, 4.1.1.15), encoded by Tsac_0024. KEGG R00489.
- 3-oxopropanoate + L-alanine zwitterion <=> beta-alanine zwitterion + pyruvate in the intracellular. L-Alanine:3-oxopropanoate aminotransferase (EC 2.6.1.18), encoded by Tsac_2220. KEGG R00907.

Genes: Tsac_1887, Tsac_2220, Tsac_0023, Tsac_0024

Subsystem: beta-Alanine metabolism